MapMan bin: Protein biosynthesis > ribosome biogenesis > rRNA biosynthesis > post-transcriptional rRNA modification > methylation > C/D small nucleolar ribonucleoprotein (snoRNP) rRNA methylation complex > auxiliary assembly component NUFIP
Species: Eucalyptus grandis
Database: MapMan bin assignment (PLAZA 5.0)
Identifier: 17.1.1.2.1.5.5
Parent bin: Protein biosynthesis > ribosome biogenesis > rRNA biosynthesis > post-transcriptional rRNA modification > methylation > C/D small nucleolar ribonucleoprotein (snoRNP) rRNA methylation complex

Genes assigned to this bin (1):
- LOC104421172 (uncharacterized LOC104421172)
